salidroside biosynthesis

Organism: Phaseolus vulgaris
Source: CommonbeanCyc enzyme list, placed on PMN pathways by enzyme name (computationally predicted pathway/genome database)

Identifier: PWY-6802
Pathway class: Secondary Metabolite Biosynthesis
Evidence in the reference record: computational

Summary (from the reference record of this pathway):
salidroside is an important pharmaceutical compound isolated from Rhodiola species. These species are mainly found in alpine regions of Asia and Scandinavia. salidroside is an adaptogen with medicinal properties such as anti-fatigue, anti-senescence and anti-radiation effects. Natural habitats are limiting for its continuous supply and the cultivation of this plant requires 4-5 years, therefore, alternate ways to produce salidroside have been explored using in vitro studies. salidroside is a phenylethanoid glycoside and is derived from phenylalanine or L-tyrosine. Over expression of PAL gene did not increase salidroside production as shown in this study [PMID 18426479]. salidroside production, using Rhodiola sachalinensis hairy roots induced by Agrobacterium rhizogenes gave promising yields. The optimal concentration of the precursors; tyrosol, phenylalanine and L-tyrosine along with elicitor concentration was established in this study [PMID 17329834]. salidroside is mainly found in the roots. The glycosylation of tyrosol is the final step of the biosynthesis of salidroside, the glycosyltransferases responsible for salidroside biosynthesis have been isolated [PMID 21497865] and [PMID 17333022]. The biosynthesis of tyrosol was worked out latter; its precursor was thought to be tyramine, which is synthesized from L-tyrosine. The isolation and over expression of a tyrosine decarboxylase resulted in the increase in tyrosol and salidroside production, indicating its role in the biosynthesis of salidroside [PMID 21538102]. Further, in this study [PMID 15227984] it has been shown that red light promotes salidroside production but decreases the plant biomass.

Reactions in order:
1. L-tyrosine + H+ => tyramine + CO2 (EC 4.1.1.28, 4.1.1.25; TYROSINE-DECARBOXYLASE-RXN)
   enzyme: tyrosine decarboxylase, encoded by Phvul.001G165600, Phvul.006G130611
2. tyramine + dioxygen + H2O => (4-hydroxyphenyl)acetaldehyde + ammonium + hydrogen peroxide (EC 1.4.3.4; RXN-5821)
   no enzyme is linked to this step in the database
3. H+ + (4-hydroxyphenyl)acetaldehyde + NADH => 4-tyrosol + NAD+ (EC 1.1.1.1; RXN3O-4113)
   no enzyme is linked to this step in the database
4. 4-tyrosol + UDP-α-D-glucose => salidroside + UDP + H+ (RXN-12370)
   enzyme: tyrosol UDP-glucosyltransferase, encoded by Phvul.003G047100

Genes (3): Phvul.001G165600, Phvul.006G130611, Phvul.003G047100
